A KEGG organism pathway
Organism: Bradyrhizobium pachyrhizi (Prokaryotes > Bacteria > Alphaproteobacteria > Bradyrhizobium)
Genes are placed on KEGG's reference pathway by orthology. The organism may not use every step.

Reaction sequence 1
1) Pyruvate => (S)-2-Acetolactate. (S)-2-Acetolactate + CO2 <=> 2 Pyruvate (R00226, EC 2.2.1.6). Catalysed by acetolactate synthase I/II/III large subunit: QA639_30945, QA639_08560, QA639_08890, QA639_15315, QA639_18370; acetolactate synthase I/III small subunit: ilvN (QA639_30935).
2) (S)-2-Acetolactate <=> 3-Hydroxy-3-methyl-2-oxobutanoic acid (R05071, EC 1.1.1.86). Catalysed by ketol-acid reductoisomerase: ilvC (QA639_30915).
3) 3-Hydroxy-3-methyl-2-oxobutanoic acid <=> (R)-2,3-Dihydroxy-3-methylbutanoate. (R)-2,3-Dihydroxy-3-methylbutanoate + NADP+ <=> 3-Hydroxy-3-methyl-2-oxobutanoic acid + NADPH + H+ (R04440, EC 1.1.1.86). Catalysed by ketol-acid reductoisomerase: ilvC.
  Alternative to steps 2-3: (S)-2-Acetolactate => (R)-2,3-Dihydroxy-3-methylbutanoate. (R)-2,3-Dihydroxy-3-methylbutanoate + NADP+ <=> (S)-2-Acetolactate + NADPH + H+ (R04439, EC 1.1.1.86). Catalysed by ketol-acid reductoisomerase: ilvC.
4) (R)-2,3-Dihydroxy-3-methylbutanoate => 3-Methyl-2-oxobutanoic acid. (R)-2,3-Dihydroxy-3-methylbutanoate <=> 3-Methyl-2-oxobutanoic acid + H2O (R04441, EC 4.2.1.9). Catalysed by dihydroxy-acid dehydratase: ilvD (QA639_16655), ilvD (QA639_21990).
5) 3-Methyl-2-oxobutanoic acid => L-Valine. L-Valine + 2-Oxoglutarate <=> 3-Methyl-2-oxobutanoic acid + L-Glutamate (R01214, EC 2.6.1.42). Catalysed by branched-chain amino acid aminotransferase: QA639_07650.
6) New starting compound: 2-Oxobutanoate => (S)-2-Aceto-2-hydroxybutanoate. Pyruvate + 2-Oxobutanoate <=> (S)-2-Aceto-2-hydroxybutanoate + CO2 (R08648, EC 2.2.1.6). Catalysed by acetolactate synthase I/II/III large subunit: QA639_30945, QA639_08560, QA639_08890, QA639_15315, QA639_18370; acetolactate synthase I/III small subunit: ilvN.
7) (S)-2-Aceto-2-hydroxybutanoate <=> (R)-3-Hydroxy-3-methyl-2-oxopentanoate (R05069, EC 1.1.1.86). Catalysed by ketol-acid reductoisomerase: ilvC.
8) (R)-3-Hydroxy-3-methyl-2-oxopentanoate <=> (R)-2,3-Dihydroxy-3-methylpentanoate. (R)-2,3-Dihydroxy-3-methylpentanoate + NADP+ <=> (R)-3-Hydroxy-3-methyl-2-oxopentanoate + NADPH + H+ (R05068, EC 1.1.1.86). Catalysed by ketol-acid reductoisomerase: ilvC.
9) (R)-2,3-Dihydroxy-3-methylpentanoate => (S)-3-Methyl-2-oxopentanoic acid. (R)-2,3-Dihydroxy-3-methylpentanoate <=> (S)-3-Methyl-2-oxopentanoic acid + H2O (R05070, EC 4.2.1.9). Catalysed by dihydroxy-acid dehydratase: ilvD.
10) (S)-3-Methyl-2-oxopentanoic acid => L-Isoleucine. L-Isoleucine + 2-Oxoglutarate <=> (S)-3-Methyl-2-oxopentanoic acid + L-Glutamate (R02199, EC 2.6.1.42). Catalysed by branched-chain amino acid aminotransferase: QA639_07650.

Reaction sequence 2
1) 3-Methyl-2-oxobutanoic acid + Acetyl-CoA => alpha-Isopropylmalate. alpha-Isopropylmalate + CoA <=> Acetyl-CoA + 3-Methyl-2-oxobutanoic acid + H2O (R01213, EC 2.3.3.13). Catalysed by 2-isopropylmalate synthase: QA639_30695, cimA (QA639_18230).
2) alpha-Isopropylmalate <=> (2R,3S)-3-Isopropylmalate. alpha-Isopropylmalate <=> 2-Isopropylmaleate + H2O (R03968, EC 4.2.1.33). Catalysed by 3-isopropylmalate/(R)-2-methylmalate dehydratase large subunit: leuC (QA639_01925), leuC (QA639_10635), QA639_17810; 3-isopropylmalate/(R)-2-methylmalate dehydratase small subunit: leuD (QA639_01885), leuD (QA639_10640), QA639_17805. Then: (2R,3S)-3-Isopropylmalate <=> 2-Isopropylmaleate + H2O (R04001, EC 4.2.1.33). Catalysed by 3-isopropylmalate/(R)-2-methylmalate dehydratase large subunit: leuC, QA639_17810; 3-isopropylmalate/(R)-2-methylmalate dehydratase small subunit: leuD, QA639_17805.
3) (2R,3S)-3-Isopropylmalate => 4-Methyl-2-oxopentanoate. (2R,3S)-3-Isopropylmalate + NAD+ <=> (2S)-2-Isopropyl-3-oxosuccinate + NADH + H+ (R04426, EC 1.1.1.85). Catalysed by 3-isopropylmalate dehydrogenase: leuB (QA639_01845), leuB (QA639_10645), QA639_14485. Then: 4-Methyl-2-oxopentanoate + CO2 <=> (2S)-2-Isopropyl-3-oxosuccinate (R01652). Non-enzymatic.

Reaction sequence 3 (genes listed for only part of it)
1) Pyruvate => (R)-2-Methylmalate. Reaction R07399. No gene is listed for this step.
2) (R)-2-Methylmalate => 2-Methylmaleate. (R)-2-Methylmalate <=> 2-Methylmaleate + H2O (R03896, EC 4.2.1.35). Catalysed by 3-isopropylmalate/(R)-2-methylmalate dehydratase large subunit: leuC, QA639_17810; 3-isopropylmalate/(R)-2-methylmalate dehydratase small subunit: leuD, QA639_17805.
3) 2-Methylmaleate => D-erythro-3-Methylmalate. 2-Methylmaleate + H2O <=> D-erythro-3-Methylmalate (R03898, EC 4.2.1.35). Catalysed by 3-isopropylmalate/(R)-2-methylmalate dehydratase large subunit: leuC, QA639_17810; 3-isopropylmalate/(R)-2-methylmalate dehydratase small subunit: leuD, QA639_17805.
4) D-erythro-3-Methylmalate => 2-Oxobutanoate. 2-Oxobutanoate + CO2 + NADH + H+ <=> D-erythro-3-Methylmalate + NAD+ (R00994, EC 1.1.1.85). Catalysed by 3-isopropylmalate dehydrogenase: leuB, QA639_14485.

Further reactions
  L-Threonine => 2-Oxobutanoate. L-Threonine <=> 2-Oxobutanoate + Ammonia (R00996, EC 4.3.1.19). Catalysed by threonine dehydratase: QA639_29100, QA639_30940, ilvA (QA639_32610), QA639_41580.
  L-Leucine <=> 4-Methyl-2-oxopentanoate. L-Leucine + 2-Oxoglutarate <=> 4-Methyl-2-oxopentanoate + L-Glutamate (R01090, EC 2.6.1.42). Catalysed by branched-chain amino acid aminotransferase: QA639_07650.

This pathway is Valine, leucine and isoleucine biosynthesis - Bradyrhizobium pachyrhizi.
KEGG pathway bpah00290
Class: Metabolism > Amino acid metabolism

Modules complete in this genome
  Valine/isoleucine biosynthesis, pyruvate => valine / 2-oxobutanoate => isoleucine (M00019)
  Isoleucine biosynthesis, threonine => 2-oxobutanoate => isoleucine (M00570)
  Leucine biosynthesis, 2-oxoisovalerate => 2-oxoisocaproate (M00432)
